Organism: Billgrantia montanilacus. Proteins placed by automatic annotation (unreviewed entries).

Sub-pathway: protein N(6)-(lipoyl)lysine from octanoyl-[acyl-carrier-protein]
Step 1 of 2: lipoyl(octanoyl) transferase (EC 2.3.1.181). Genes: lipB (DU505_03905, A0A368U1X7)
  octanoyl-[ACP] + L-lysyl-[protein] = N(6)-octanoyl-L-lysyl-[protein] + holo-[ACP] + H(+) [RHEA:17665]
Step 2 of 2: lipoyl synthase (EC 2.8.1.8). Genes: lipA (DU505_03900, A0A368U210)
  [[Fe-S] cluster scaffold protein carrying a second [4Fe-4S](2+) cluster] + N(6)-octanoyl-L-lysyl-[protein] + 2 oxidized [2Fe-2S]-[ferredoxin] + 2 S-adenosyl-L-methionine + 4 H(+) = [[Fe-S] cluster scaffold protein] + N(6)-[(R)-dihydrolipoyl]-L-lysyl-[protein] + 4 Fe(3+) + 2 hydrogen sulfide + 2 5'-deoxyadenosine + 2 L-methionine + 2 reduced [2Fe-2S]-[ferredoxin] [RHEA:16585]

Pathway: protein lipoylation via endogenous pathway (protein modification) in Billgrantia montanilacus.
